MapMan bin: RNA processing > pre-mRNA splicing > U2-type-intron-specific major spliceosome > U1 small nuclear ribonucleoprotein particle (snRNP) > accessory protein activities > pre-mRNA-processing protein (PRP40C)
Species: Brassica napus
Database: MapMan bin assignment (PLAZA 5.0)
Identifier: 16.2.1.1.5.5
Parent bin: RNA processing > pre-mRNA splicing > U2-type-intron-specific major spliceosome > U1 small nuclear ribonucleoprotein particle (snRNP) > accessory protein activities

Genes assigned to this bin (2):
- A05p29280
- C05p44790
